EMBL GEMs Desulfobacter vibrioformis DSM 8776: Central Metabolism
Organism: Desulfobacter vibrioformis DSM 8776
4 reactions and 9 genes.
The model file names no subsystems; reactions are grouped by the subsystem or pathway that their identifiers have in BiGG, VMH, KEGG or MetaCyc, so a group may be only a fragment of its pathway.

reaction | equation | compartment | EC | gene rule | PMID
FRD2rpp: Fumarate reductase / succinate dehydrogenase (irreversible) (periplasmic, membrane potential dissipating) | Menaquinone 8 [cytosol] + Succinate [cytosol] + 2 H+ [periplasm] → Fumarate [cytosol] + 2 H+ [cytosol] + Menaquinol 8 [cytosol] | several | - | WP_035240677.1 and WP_035240678.1 and WP_035240679.1 | -
INS2D: Inositol 2-dehydrogenase | Myo-Inositol + Nicotinamide adenine dinucleotide → H+ + Nicotinamide adenine dinucleotide - reduced + 2-Inosose | cytosol | 1.1.1.18 | WP_035236674.1 | -
OOR2r: 2-ketoglutarate ferredoxin oxidoreductase | 2-Oxoglutarate + Coenzyme A + Ferredoxin (oxidized form 4:2) → CO2 + H+ + Succinyl-CoA + Ferredoxin (reduced form 4:2) | cytosol | - | WP_035235522.1 and WP_035235524.1 and WP_035235525.1 and WP_035235527.1 | -
PPDK: Pyruvate,phosphate dikinase. | ATP + Phosphate + Pyruvate → AMP + H+ + Phosphoenolpyruvate + Diphosphate | cytosol | 2.7.9.1 | WP_035236931.1 | -

Genes: WP_035240677.1, WP_035240678.1, WP_035240679.1, WP_035236674.1, WP_035235522.1, WP_035235524.1, WP_035235525.1, WP_035235527.1, WP_035236931.1